EMBL GEMs Thalassospira xiamenensis M 5 DSM 17429: Reactions with no subsystem
Organism: Thalassospira xiamenensis M 5 DSM 17429
18 reactions and 16 genes.

1. Alcohol dehydrogenase (propanol) (ALCD3), EC 1.1.1.202
   NAD+ + 1-Propanol <=> H+ + NADH + Propanal  (cytosol)
   Genes: WP_007089022.1

2. Arsenate reductase (thioredoxin) (ASR2), EC 1.20.4.4
   Arsenate + Reduced thioredoxin => Arsenite + H2O + Oxidized thioredoxin  (cytosol)
   Genes: WP_007089168.1

3. Cystathionine b synthase (CYSTS_2)
   L-Homocysteine + L-Serine => H2O + L Cystathionine  (cytosol)

4. Cystathionine g lyase (CYSTGL_1)
   H2O + L Cystathionine => 2-Oxobutanoate + L-Cysteine + Ammonium  (cytosol)
   Genes: WP_007091594.1

5. SCYSSL (SCYSSL_1)
   2 Reduced glutathione + S-Sulfo-L-cysteine <=> L-Cysteine + Oxidized glutathione + H+ + Sulfite  (cytosol)

6. Biomass reaction (Growth)
   0.000215957 10-Formyltetrahydrofolate + 0.497466 L-Alanine + 0.000215957 S-Adenosyl-L-methionine + 0.286451 L-Arginine + 0.233442 L-Asparagine + 0.233442 L-Aspartate + 52.4155 ATP + 0.00504062 Calcium + 0.00504062 Chloride + 0.000557809 CoA + 9.68419e-05 Co2+ + 0.129292 CTP + 0.000686609 Cu2+ + 0.0886878 L-Cysteine + 0.0253397 DATP + 0.0261638 DCTP + 0.0261638 DGTP + 0.0253397 DTTP + 0.000215957 FAD + 0.00650293 Fe2+ + 0.00756142 Fe3+ + 0.254849 L-Glutamine + 0.254849 L-Glutamate + 0.59329 Glycine + 0.208303 GTP + 47.0666 H2O + 0.0917461 L-Histidine + 0.281354 L-Isoleucine + 0.189029 Potassium + 0.436303 L-Leucine + 0.332324 L-Lysine + 0.148832 L-Methionine + 0.00840103 Magnesium + 0.000215957 5,10-Methylenetetrahydrofolate + 0.000669178 Mn2+ + 9.68419e-05 Menaquinol 8 + 0.00177318 NAD+ + 0.000432883 NADP+ + 0.179414 L-Phenylalanine + 0.214074 L-Proline + 0.000215957 Pyridoxal 5'-phosphate + 0.000215957 Riboflavin + 0.208977 L-Serine + 0.004201 Sulfate + 0.000215957 5,6,7,8-Tetrahydrofolate + 0.000215957 Thiamine diphosphate + 0.245675 L-Threonine + 0.0550478 L-Tryptophan + 0.133541 L-Tyrosine + 0.0968419 Undecaprenyl-diphospho-N-acetylmuramoyl-(N-acetylglucosamine)-L-ala-D-glu-meso-2,6-diaminopimeloyl-D-ala-D-ala + 0.139553 UTP + 0.409798 L-Valine + 0.000330231 Zinc => 52.2462 ADP + 52.2462 H+ + 52.242 Phosphate + 0.749462 Diphosphate  (cytosol)

7. 3 hydroxyacyl CoA dehydratase  3 hydroxydodecanoyl CoA (ECOAH5_2)
   (S)-3-Hydroxydodecanoyl-CoA <=> H2O + Trans Dodec 2 enoyl CoA  (cytosol)
   Genes: WP_007088652.1 or WP_007090924.1

8. Glutaredoxin reductase (GRXR), EC 1.8.4.2
   Glutaredoxin (oxidized) + 2 Reduced glutathione => Glutaredoxin (reduced) + Oxidized glutathione  (cytosol)
   Genes: WP_007091305.1 or WP_037991032.1

9. Glutathione peroxidase (GTHPe_1)
   Oxidized glutathione + 2 H2O <=> 2 Reduced glutathione + Hydrogen peroxide  (extracellular space)
   Genes: WP_007089483.1

10. 3 hydroxyacyl CoA dehydrogenase  acetoacetyl CoA (HACD1_2)
   Acetoacetyl-CoA + H+ + NADH <=> NAD+ + S 3 Hydroxybutyryl CoA  (cytosol)
   Genes: WP_007088655.1 or WP_007092020.1

11. 3 hydroxyacyl CoA dehydratase  3 hydroxybutanoyl CoA (ECOAH1_2)
   S 3 Hydroxybutyryl CoA <=> Crotonoyl-CoA + H2O  (cytosol)
   Genes: WP_007088652.1 or WP_007090924.1

12. HOPNTAL3, EC 4.1.3.39
   4-Hydroxy-2-oxopentanoate => Acetaldehyde + Pyruvate  (cytosol)
   Genes: WP_007092487.1

13. Acetohydroxy acid isomeroreductase (KARA1i), EC 1.1.1.86
   (S)-2-Acetolactate + H+ + NADPH => (R)-2,3-Dihydroxy-3-methylbutanoate + NADP+  (cytosol)
   Genes: WP_007092048.1

14. 3-ketoacyl-CoA thiolase (KAT2), EC 2.3.1.9
   3-Oxohexanoyl-CoA + CoA => Acetyl-CoA + Butanoyl-CoA  (cytosol)
   Genes: WP_007088809.1

15. Hydroxymethylglutaryl CoA synthase (ir) (HMGCOASi), EC 2.3.3.10
   Acetoacetyl-CoA + Acetyl-CoA + H2O => CoA + H+ + Hydroxymethylglutaryl CoA  (cytosol)

16. Phosphoglycerate kinase (PGK_1)
   3-Phospho-D-glyceroyl phosphate + ADP <=> 3-Phospho-D-glycerate + ATP  (cytosol)
   Genes: WP_007089109.1

17. Phosphoglycerate mutase (PGM_1), EC 5.4.2.12
   3-Phospho-D-glycerate <=> D-Glycerate 2-phosphate  (cytosol)
   Genes: WP_007089937.1

18. Succinyldiaminopimelate transaminase (SDPTAi), EC 2.6.1.17
   L-Glutamate + N-Succinyl-2-L-amino-6-oxoheptanedioate => 2-Oxoglutarate + N-Succinyl-LL-2,6-diaminoheptanedioate  (cytosol)
   Genes: WP_007088294.1